Organism: Marinospirillum celere. Proteins placed by automatic annotation (unreviewed entries).

Sub-pathway: S-adenosyl-L-methionine from L-methionine
Step 1 of 1: methionine adenosyltransferase (EC 2.5.1.6). Genes: metK (SAMN05660443_2132, A0A1I1I820)
  L-methionine + ATP + H2O = S-adenosyl-L-methionine + phosphate + diphosphate [RHEA:21080]

Pathway: S-adenosyl-L-methionine biosynthesis (amino-acid biosynthesis) in Marinospirillum celere.
